L-methionine biosynthesis via salvage pathway in Mariniplasma anaerobium

Class: Amino-acid biosynthesis. Proteins placed by automatic annotation (unreviewed entries).

Other members. Genes: pfs (MPAN_014100, A0A7U9TKV5)
